Cell cycle organisation > cytokinesis > phragmoplast disassembly > NACK-PQR signalling pathway > MAPK-kinase (NQK/ANQ)
Oryza sativa Kitaake, MapMan bin assignment (PLAZA 5.0)

Identifier: 13.4.4.1.3
Parent bin: Cell cycle organisation > cytokinesis > phragmoplast disassembly > NACK-PQR signalling pathway

Genes assigned to this bin (2):
- OsKitaake01g183500
- OsKitaake06g034000
